One subsystem of EMBL GEMs Pseudomonas oryzae KCTC 32247, a genome-scale metabolic model of Pseudomonas oryzae KCTC 32247: 3 reactions and 2 genes.
The model file names no subsystems; reactions are grouped by the subsystem or pathway that their identifiers have in BiGG, VMH, KEGG or MetaCyc, so a group may be only a fragment of its pathway.

reaction | equation | compartment | EC | gene rule | PMID
Glyoxalate carboligase | 2 Glyoxylate + H+ => 2-Hydroxy-3-oxopropanoate + CO2 | cytosol | 4.1.1.47 | WP_090348461.1 | -
Glycolate dehydrogenase (NAD) | Glyoxylate + H+ + Nicotinamide adenine dinucleotide - reduced => Glycolate + Nicotinamide adenine dinucleotide | cytosol | 1.1.1.79 | WP_090348012.1 | -
Glycolate dehydrogenase (NADP) | Glyoxylate + H+ + Nicotinamide adenine dinucleotide phosphate - reduced => Glycolate + Nicotinamide adenine dinucleotide phosphate | cytosol | 1.1.1.79 | WP_090348012.1 | -

Subsystem: Glyoxylate Metabolism